One subsystem of EMBL GEMs Lactobacillus spicheri DSM 15429, a genome-scale metabolic model of Lactobacillus spicheri DSM 15429: 36 reactions and 2 genes.
The model file names no subsystems; reactions are grouped by the subsystem or pathway that their identifiers have in BiGG, VMH, KEGG or MetaCyc, so a group may be only a fragment of its pathway.

reaction | equation | compartment | EC | gene rule | PMID
Acyl-CoA dehydrogenase (hexanoyl-CoA) | FAD + Hexanoyl-CoA (n-C6:0CoA) <-> FADH2 + Trans-Hex-2-enoyl-CoA | cytosol | 1.3.99.3 | - | -
3-hydroxyacyl-CoA dehydratase (3-hydroxyhexanoyl-CoA) | (S)-3-Hydroxyhexanoyl-CoA <-> H2O + Trans-Hex-2-enoyl-CoA | cytosol | 4.2.1.74 | WP_056964371.1 | -
3-cis-2-trans-enoyl-CoA isomerase | Tetradecenoyl-CoA (n-C14:1CoA) <-> Trans-Tetradec-2-enoyl-CoA | cytosol | 5.3.3.8 | WP_056964371.1 | -
3-hydroxyacyl-CoA dehydratase (3-hydroxytetradecanoyl-CoA) | (S)-3-Hydroxytetradecanoyl-CoA <-> H2O + Trans-Tetradec-2-enoyl-CoA | cytosol | 4.2.1.74 | WP_056964371.1 | -
3-cis-2-trans-enoyl-CoA isomerase | Hexadecenoyl-CoA (n-C16:1CoA) <-> Trans-Hexadec-2-enoyl-CoA | cytosol | 5.3.3.8 | WP_056964371.1 | -
3-hydroxyacyl-CoA dehydratase (3-hydroxyhexadecanoyl-CoA) | (S)-3-Hydroxyhexadecanoyl-CoA <-> H2O + Trans-Hexadec-2-enoyl-CoA | cytosol | 4.2.1.74 | WP_056964371.1 | -
3-cis-2-trans-enoyl-CoA isomerase | Octadecenoyl-CoA (n-C18:1CoA) <-> Trans-Octadec-2-enoyl-CoA | cytosol | 5.3.3.8 | WP_056964371.1 | -
3-hydroxyacyl-CoA dehydratase (3-hydroxyoctadecanoyl-CoA) | (S)-3-Hydroxyoctadecanoyl-CoA <-> H2O + Trans-Octadec-2-enoyl-CoA | cytosol | 4.2.1.134 | WP_056964371.1 | -
Acetyl-CoA C-acetyltransferase | 2 Acetyl-CoA <-> Acetoacetyl-CoA + CoA | cytosol | 2.3.1.9 | WP_056962590.1 | -
3-hydroxyacyl-CoA dehydrogenase (acetoacetyl-CoA) | Acetoacetyl-CoA + H+ + NADH <-> (S)-3-Hydroxybutanoyl-CoA + NAD+ | cytosol | 1.1.1.35 | WP_056964371.1 | -
3-hydroxyacyl-CoA dehydratase (3-hydroxybutanoyl-CoA) | (S)-3-Hydroxybutanoyl-CoA <-> Crotonoyl-CoA + H2O | cytosol | 4.2.1.55 | WP_056964371.1 | -
3-hydroxyacyl-CoA dehydrogenase (acetoacetyl-CoA) | (S)-3-Hydroxybutanoyl-CoA + NAD+ -> Acetoacetyl-CoA + H+ + NADH | cytosol | 1.1.1.35 | WP_056964371.1 | -
Acetyl-CoA C-acyltransferase (butanoyl-CoA) (r) | Acetyl-CoA + Butanoyl-CoA <-> 3-Oxohexanoyl-CoA + CoA | cytosol | 2.3.1.9 | WP_056962590.1 | -
3-hydroxyacyl-CoA dehydrogenase (3-oxohexanoyl-CoA) | 3-Oxohexanoyl-CoA + H+ + NADH <-> (S)-3-Hydroxyhexanoyl-CoA + NAD+ | cytosol | 1.1.1.35 | WP_056964371.1 | -
3-hydroxyacyl-CoA dehydrogenase (3-oxohexanoyl-CoA) | (S)-3-Hydroxyhexanoyl-CoA + NAD+ -> 3-Oxohexanoyl-CoA + H+ + NADH | cytosol | 1.1.1.35 | WP_056964371.1 | -
Acetyl-CoA C-acyltransferase (octanoyl-CoA) (r) | Acetyl-CoA + Octanoyl-CoA (n-C8:0CoA) <-> 3-Oxodecanoyl-CoA + CoA | cytosol | 2.3.1.9 | - | -
3-hydroxyacyl-CoA dehydrogenase (3-oxodecanoyl-CoA) | 3-Oxodecanoyl-CoA + H+ + NADH <-> (S)-3-Hydroxydecanoyl-CoA + NAD+ | cytosol | 1.1.1.35 | WP_056964371.1 | -
3-hydroxyacyl-CoA dehydratase (3-hydroxydecanoyl-CoA) | (S)-3-Hydroxydecanoyl-CoA <-> Trans-Dec-2-enoyl-CoA + H2O | cytosol | 4.2.1.74 | WP_056964371.1 | -
Acyl-CoA dehydrogenase (decanoyl-CoA) | Decanoyl-CoA (n-C10:0CoA) + FAD <-> Trans-Dec-2-enoyl-CoA + FADH2 | cytosol | 1.3.99.3 | - | -
3-hydroxyacyl-CoA dehydrogenase (3-oxodecanoyl-CoA) | (S)-3-Hydroxydecanoyl-CoA + NAD+ -> 3-Oxodecanoyl-CoA + H+ + NADH | cytosol | 1.1.1.35 | WP_056964371.1 | -
Acetyl-CoA C-acyltransferase (decanoyl-CoA) (r) | 3-Oxododecanoyl-CoA + CoA -> Acetyl-CoA + Decanoyl-CoA (n-C10:0CoA) | cytosol | 2.3.1.9 | - | -
Acetyl-CoA C-acyltransferase (dodecanoyl-CoA) (r) | Acetyl-CoA + Dodecanoyl-CoA (n-C12:0CoA) <-> 3-Oxotetradecanoyl-CoA + CoA | cytosol | 2.3.1.9 | - | -
3-hydroxyacyl-CoA dehydrogenase (3-oxotetradecanoyl-CoA) | 3-Oxotetradecanoyl-CoA + H+ + NADH <-> (S)-3-Hydroxytetradecanoyl-CoA + NAD+ | cytosol | 1.1.1.35 | WP_056964371.1 | -
3-hydroxyacyl-CoA dehydrogenase (3-oxotetradecanoyl-CoA) | (S)-3-Hydroxytetradecanoyl-CoA + NAD+ -> 3-Oxotetradecanoyl-CoA + H+ + NADH | cytosol | 1.1.1.35 | WP_056964371.1 | -
Acetyl-CoA C-acyltransferase (tetradecanoyl-CoA) (r) | Acetyl-CoA + Tetradecanoyl-CoA (n-C14:0CoA) <-> 3-Oxohexadecanoyl-CoA + CoA | cytosol | 2.3.1.9 | - | -
3-hydroxyacyl-CoA dehydrogenase (3-oxohexadecanoyl-CoA) | 3-Oxohexadecanoyl-CoA + H+ + NADH <-> (S)-3-Hydroxyhexadecanoyl-CoA + NAD+ | cytosol | 1.1.1.35 | WP_056964371.1 | -
3-hydroxyacyl-CoA dehydrogenase (3-oxohexadecanoyl-CoA) | (S)-3-Hydroxyhexadecanoyl-CoA + NAD+ -> 3-Oxohexadecanoyl-CoA + H+ + NADH | cytosol | 1.1.1.35 | WP_056964371.1 | -
Acetyl-CoA acyltransferase (hexadecanoyl-CoA), (r) | 3-Oxooctadecanoyl-CoA + CoA <-> Acetyl-CoA + Palmitoyl-CoA (n-C16:0CoA) | cytosol | - | - | -
Acetyl-CoA carboxylase | Acetyl-CoA + ATP + Bicarbonate -> ADP + H+ + Malonyl-CoA + Phosphate | cytosol | 6.4.1.2 | - | -
Malonyl-CoA-ACP transacylase | Acyl carrier protein + Malonyl-CoA <-> CoA + Malonyl-[acyl-carrier protein] | cytosol | 2.3.1.86 | - | -
3-hydroxyacyl-CoA dehydrogenase (3-oxooctanoyl-CoA) | 3-Oxooctanoyl-CoA + H+ + NADH <-> (S)-3-Hydroxyoctanoyl-CoA + NAD+ | cytosol | 1.1.1.35 | WP_056964371.1 | -
3-hydroxyacyl-CoA dehydrogenase (3-oxooctanoyl-CoA) | (S)-3-Hydroxyoctanoyl-CoA + NAD+ -> 3-Oxooctanoyl-CoA + H+ + NADH | cytosol | 1.1.1.35 | WP_056964371.1 | -
3-hydroxyacyl-CoA dehydrogenase (3-oxododecanoyl-CoA) | 3-Oxododecanoyl-CoA + H+ + NADH <-> (S)-3-Hydroxydodecanoyl-CoA + NAD+ | cytosol | 1.1.1.35 | WP_056964371.1 | -
3-hydroxyacyl-CoA dehydrogenase (3-oxododecanoyl-CoA) | (S)-3-Hydroxydodecanoyl-CoA + NAD+ -> 3-Oxododecanoyl-CoA + H+ + NADH | cytosol | 1.1.1.35 | WP_056964371.1 | -
3-hydroxyacyl-CoA dehydrogenase (3-oxooctadecanoyl-CoA), peroxisomal | 3-Oxooctadecanoyl-CoA + H+ + NADH <-> (S)-3-Hydroxyoctadecanoyl-CoA + NAD+ | cytosol | 1.1.1.35 | WP_056964371.1 | -
3-hydroxyacyl-CoA dehydrogenase (3-oxooctadecanoyl-CoA) | (S)-3-Hydroxyoctadecanoyl-CoA + NAD+ -> 3-Oxooctadecanoyl-CoA + H+ + NADH | cytosol | 1.1.1.35 | WP_056964371.1 | -

Genes: WP_056962590.1, WP_056964371.1

Subsystem: Membrane Lipid Metabolism